L-phenylalanine biosynthesis II

Organism: Cajanus Cajan
Source: PigeonpeaCyc enzyme list, placed on PMN pathways by enzyme name (computationally predicted pathway/genome database)

Identifier: PWY-3462
Pathway class: L-phenylalanine Biosynthesis
Part of: superpathway of L-phenylalanine and L-tyrosine biosynthesis
Evidence in the reference record: computational

Summary (from the reference record of this pathway):
The three aromatic amino acids, tryptophan, tyrosine, and phenylalanine, derived from the common precursor chorismate, are not only constituents of proteins but also precursors of many secondary metabolites found in plants. There are two possible routes to synthesize phenylalanine from the intermediate prephenate: via arogenate by the activity of prephenate aminotransferase or via phenylpyruvate by the activity of prephenate dehydratase. The phenylpyruvate route has been confirmed in many microorganisms including E.coli and yeast. However, compiling evidence suggests that many plants employ the arogenate route. There is so far no evidence for the phenylpyruvate route in plants. Prephenate dehydratase has never been detected in any plants. Yet, the two alternative routes have been reported co-exist in many microorganisms. Arogenate is the branch-point and the immediate precursor for the synthesis of both tyrosine and phenylalanine. Arogenate dehydratase is the key enzyme channeling arogenate towards phenylalanine synthesis. Its activity is strongly feedback inhibited by phenylalanine.

Reaction steps:
1. chorismate => prephenate (EC 5.4.99.5; CHORISMATEMUT-RXN)
   enzyme: chorismate mutase, encoded by CAJAN_17984.1, CAJAN_18759.1, CAJAN_37723.1, CAJAN_32189.1, CAJAN_41750.1
2. prephenate + L-glutamate <=> L-arogenate + 2-oxoglutarate (EC 2.6.1.79; PREPHENATE-TRANSAMINE-RXN)
   no enzyme is linked to this step in the database
3. H+ + L-arogenate => CO2 + H2O + L-phenylalanine (EC 4.2.1.91; CARBOXYCYCLOHEXADIENYL-DEHYDRATASE-RXN)
   enzyme: arogenate dehydratase, encoded by CAJAN_25607.1, CAJAN_35307.1, CAJAN_16824.1, CAJAN_04434.1, CAJAN_21456.1, CAJAN_21641.1

Genes (11): CAJAN_17984.1, CAJAN_18759.1, CAJAN_37723.1, CAJAN_32189.1, CAJAN_41750.1, CAJAN_25607.1, CAJAN_35307.1, CAJAN_16824.1, CAJAN_04434.1, CAJAN_21456.1, CAJAN_21641.1
